[NiFe] hydrogenase maturation in Paenibacillus albiflavus

Class: Protein modification. Proteins placed by automatic annotation (unreviewed entries).

Member. Genes: hypF (E0485_08940, A0A4R4EJ22)
  C-terminal L-cysteinyl-[HypE protein] + carbamoyl phosphate + ATP + H2O = C-terminal S-carboxamide-L-cysteinyl-[HypE protein] + AMP + phosphate + diphosphate + H(+) [RHEA:55636]
